Organism: Methanotorris igneus Kol 5. Proteins placed by automatic annotation (unreviewed entries).

Sub-pathway: 5,10-methenyl-5,6,7,8-tetrahydromethanopterin from CO(2)
Step 1 of 3: formylmethanofuran dehydrogenase (EC 1.2.7.12). Genes: Metig_0321 (F6BAR3), Metig_0473 (F6BBM0)
  N-formylmethanofuran + 2 oxidized [2Fe-2S]-[ferredoxin] + H2O = methanofuran + 2 reduced [2Fe-2S]-[ferredoxin] + CO2 + H(+) [RHEA:19841]
Step 2 of 3: formylmethanofuran--tetrahydromethanopterin N-formyltransferase (EC 2.3.1.101). Genes: ftr (Metig_0697, F6BCN6)
  N-formylmethanofuran + 5,6,7,8-tetrahydromethanopterin + H(+) = N(5)-formyl-5,6,7,8-tetrahydromethanopterin + methanofuran [RHEA:18061]
Step 3 of 3: methenyltetrahydromethanopterin cyclohydrolase (EC 3.5.4.27). Genes: mch (Metig_0087, F6BEI7)
  5,10-methenyl-5,6,7,8-tetrahydromethanopterin + H2O = N(5)-formyl-5,6,7,8-tetrahydromethanopterin + H(+) [RHEA:19053]

Sub-pathway: 5,10-methylene-5,6,7,8-tetrahydromethanopterin from 5,10-methenyl-5,6,7,8-tetrahydromethanopterin (hydrogen route)
Step 1 of 1: 5,10-methenyltetrahydromethanopterin hydrogenase (EC 1.12.98.2). Genes: hmd (Metig_1130, F6BDV8)
  5,10-methenyl-5,6,7,8-tetrahydromethanopterin + H2 = 5,10-methylenetetrahydromethanopterin + H(+) [RHEA:20017]

Sub-pathway: methyl-coenzyme M from 5,10-methylene-5,6,7,8-tetrahydromethanopterin
Step 1 of 2: 5,10-methylenetetrahydromethanopterin reductase (EC 1.5.98.2). Genes: mer (Metig_1293, F6BEN3)
  5-methyl-5,6,7,8-tetrahydromethanopterin + oxidized coenzyme F420-(gamma-L-Glu)(n) + H(+) = 5,10-methylenetetrahydromethanopterin + reduced coenzyme F420-(gamma-L-Glu)(n) [RHEA:21144]
Step 2 of 2: tetrahydromethanopterin S-methyltransferase (EC 7.2.1.4). Genes: mtrE (Metig_1238, F6BE98), mtrD (Metig_1239, F6BE99), mtrC (Metig_1240, F6BEA0), mtrB (Metig_1241, F6BEA1), mtrA (Metig_1242, F6BEA2), mtrA (Metig_1243, F6BEA3), mtrG (Metig_1244, F6BEA4), mtrH (Metig_1245, F6BEA5)
  5-methyl-5,6,7,8-tetrahydromethanopterin + coenzyme M + 2 Na(+)(in) = 5,6,7,8-tetrahydromethanopterin + methyl-coenzyme M + 2 Na(+)(out) [RHEA:53492]

Pathway: methanogenesis from CO(2) (one-carbon metabolism) in Methanotorris igneus Kol 5.
